Pathway: Phenylalanine, tyrosine and tryptophan biosynthesis - Dactylococcopsis salina
KEGG pathway dsl00400
Organism: Dactylococcopsis salina (Prokaryotes > Bacteria > Cyanobacteriota > Dactylococcopsis)
Projected from a reference pathway through KEGG orthologs, so not all of it need apply to this organism.
Only part of this genome's gene assignments is listed here.
Class: Metabolism > Amino acid metabolism

Reactions
- 5-O-(1-Carboxyvinyl)-3-phosphoshikimate => Chorismate. 5-O-(1-Carboxyvinyl)-3-phosphoshikimate <=> Chorismate + Orthophosphate (R01714, EC 4.2.3.5). Catalysed by chorismate synthase: Dacsa_0054.
- Indoleglycerol phosphate <=> L-Tryptophan. L-Serine + Indoleglycerol phosphate <=> L-Tryptophan + D-Glyceraldehyde 3-phosphate + H2O (R02722, EC 4.2.1.20). Catalysed by tryptophan synthase alpha chain: Dacsa_2968; tryptophan synthase beta chain: Dacsa_1525.
- Chorismate <=> Prephenate (R01715, EC 5.4.99.5). Catalysed by chorismate mutase: Dacsa_0968.
- Indoleglycerol phosphate <=> Indole. Indoleglycerol phosphate <=> Indole + D-Glyceraldehyde 3-phosphate (R02340, EC 4.2.1.20). Catalysed by tryptophan synthase alpha chain: Dacsa_2968; tryptophan synthase beta chain: Dacsa_1525.
- Indole => L-Tryptophan. L-Serine + Indole <=> L-Tryptophan + H2O (R00674, EC 4.2.1.20). Catalysed by tryptophan synthase alpha chain: Dacsa_2968; tryptophan synthase beta chain: Dacsa_1525.

Modules complete in this genome
- Tryptophan biosynthesis, chorismate => tryptophan (M00023)
